Organism: Secale cereale
Source: MapMan bin assignment (PLAZA 5.0)

Clathrin coated (CCV) machinery (62):
GWHGASIY000340, GWHGASIY002782, GWHGASIY003197, GWHGASIY003205, GWHGASIY003497, GWHGASIY003937, GWHGASIY004616, GWHGASIY004644, GWHGASIY007267, GWHGASIY008238, GWHGASIY011137, GWHGASIY011950, GWHGASIY014508, GWHGASIY015237, GWHGASIY015312, GWHGASIY015371, GWHGASIY015607, GWHGASIY017222, GWHGASIY017231, GWHGASIY017609, GWHGASIY018719, GWHGASIY018726, GWHGASIY018764, GWHGASIY018999, GWHGASIY019487,
GWHGASIY019578, GWHGASIY019660, GWHGASIY020757, GWHGASIY021549, GWHGASIY023125, GWHGASIY023176, GWHGASIY024636, GWHGASIY024997, GWHGASIY025203, GWHGASIY025564, GWHGASIY027183, GWHGASIY028509, GWHGASIY028714, GWHGASIY028716, GWHGASIY028720, GWHGASIY028919, GWHGASIY029772, GWHGASIY030440, GWHGASIY031477, GWHGASIY032534, GWHGASIY032749, GWHGASIY033213, GWHGASIY034189, GWHGASIY035067, GWHGASIY035364,
GWHGASIY035479, GWHGASIY035961, GWHGASIY035969, GWHGASIY036190, GWHGASIY036317, GWHGASIY036705, GWHGASIY037991, GWHGASIY038272, GWHGASIY038482, GWHGASIY038554, GWHGASIY038675, GWHGASIY042122

Coat protein recruiting (38):
GWHGASIY002399, GWHGASIY002459, GWHGASIY002745, GWHGASIY002755, GWHGASIY003987, GWHGASIY007766, GWHGASIY007772, GWHGASIY008150, GWHGASIY011895, GWHGASIY013593, GWHGASIY014389, GWHGASIY015514, GWHGASIY016341, GWHGASIY017984, GWHGASIY017987, GWHGASIY019612, GWHGASIY020146, GWHGASIY025437, GWHGASIY027134, GWHGASIY027951, GWHGASIY029602, GWHGASIY029613, GWHGASIY030708, GWHGASIY031550, GWHGASIY031600,
GWHGASIY032238, GWHGASIY032867, GWHGASIY033004, GWHGASIY034910, GWHGASIY036785, GWHGASIY038370, GWHGASIY038579, GWHGASIY038951, GWHGASIY039022, GWHGASIY039185, GWHGASIY040399, GWHGASIY040409, GWHGASIY040587

Vacuolar protein sorting (18):
GWHGASIY001694, GWHGASIY003579, GWHGASIY003582, GWHGASIY004799, GWHGASIY005920, GWHGASIY006479, GWHGASIY010508, GWHGASIY012165, GWHGASIY013893, GWHGASIY016819, GWHGASIY019341, GWHGASIY019964, GWHGASIY019967, GWHGASIY024470, GWHGASIY025486, GWHGASIY029418, GWHGASIY039600, GWHGASIY041491

Tethering (149):
GWHGASIY000034, GWHGASIY016918, GWHGASIY037928, GWHGASIY003431, GWHGASIY019054, GWHGASIY017821, GWHGASIY008129, GWHGASIY001702, GWHGASIY014809, GWHGASIY003743, GWHGASIY008028, GWHGASIY008165, GWHGASIY013118, GWHGASIY017437, GWHGASIY028168, GWHGASIY003430, GWHGASIY019477, GWHGASIY002686, GWHGASIY013117, GWHGASIY040913, GWHGASIY039077, GWHGASIY018605, GWHGASIY013680, GWHGASIY027239, GWHGASIY035526,
GWHGASIY037630, GWHGASIY000222, GWHGASIY001678, GWHGASIY000183, GWHGASIY041307, GWHGASIY024087, GWHGASIY000971, GWHGASIY032717, GWHGASIY034221, GWHGASIY026780, GWHGASIY015463, GWHGASIY004372, GWHGASIY041573, GWHGASIY036871, GWHGASIY030655, GWHGASIY013442, GWHGASIY003740, GWHGASIY039608, GWHGASIY001802, GWHGASIY034935, GWHGASIY024354, GWHGASIY009275, GWHGASIY030781, GWHGASIY003795, GWHGASIY034652,
GWHGASIY005073, GWHGASIY038568, GWHGASIY028036, GWHGASIY008174, GWHGASIY015491, GWHGASIY034197, GWHGASIY042569, GWHGASIY009279, GWHGASIY004563, GWHGASIY018277, GWHGASIY028559, GWHGASIY042936, GWHGASIY029832, GWHGASIY014455, GWHGASIY002688, GWHGASIY008625, GWHGASIY028162, GWHGASIY028922, GWHGASIY027224, GWHGASIY004453, GWHGASIY000223, GWHGASIY029148, GWHGASIY036484, GWHGASIY018286, GWHGASIY036816,
GWHGASIY038642, GWHGASIY040319, GWHGASIY040454, GWHGASIY020077, GWHGASIY003679, GWHGASIY001909, GWHGASIY043523, GWHGASIY041024, GWHGASIY009975, GWHGASIY027575, GWHGASIY020257, GWHGASIY028057, GWHGASIY040119, GWHGASIY037079, GWHGASIY029592, GWHGASIY020187, GWHGASIY025540, GWHGASIY002021, GWHGASIY039366, GWHGASIY040768, GWHGASIY038455, GWHGASIY034927, GWHGASIY026740, GWHGASIY000166, GWHGASIY016491,
GWHGASIY037637, GWHGASIY025768, GWHGASIY003159, GWHGASIY001991, GWHGASIY015946, GWHGASIY011855, GWHGASIY011239, GWHGASIY018407, GWHGASIY037578, GWHGASIY039292, GWHGASIY007711, GWHGASIY032264, GWHGASIY038672, GWHGASIY024305, GWHGASIY016646, GWHGASIY028650, GWHGASIY015541, GWHGASIY027404, GWHGASIY043630, GWHGASIY037919, GWHGASIY020275, GWHGASIY025892, GWHGASIY024942, GWHGASIY029511, GWHGASIY012262,
GWHGASIY039365, GWHGASIY015816, GWHGASIY031975, GWHGASIY016575, GWHGASIY014766, GWHGASIY042830, GWHGASIY004983, GWHGASIY032260, GWHGASIY014962, GWHGASIY017833, GWHGASIY002255, GWHGASIY035643, GWHGASIY007938, GWHGASIY027394, GWHGASIY017131, GWHGASIY024285, GWHGASIY043269, GWHGASIY024909, GWHGASIY011643, GWHGASIY032925, GWHGASIY018368, GWHGASIY024941, GWHGASIY041567, GWHGASIY020181

Target membrane fusion (75):
GWHGASIY037781, GWHGASIY006162, GWHGASIY008252, GWHGASIY039272, GWHGASIY042323, GWHGASIY015584, GWHGASIY035211, GWHGASIY020936, GWHGASIY004585, GWHGASIY029169, GWHGASIY024972, GWHGASIY031414, GWHGASIY040296, GWHGASIY018588, GWHGASIY040288, GWHGASIY029180, GWHGASIY004399, GWHGASIY031723, GWHGASIY028568, GWHGASIY009800, GWHGASIY022624, GWHGASIY015000, GWHGASIY008370, GWHGASIY039153, GWHGASIY029149,
GWHGASIY007934, GWHGASIY039560, GWHGASIY024566, GWHGASIY028619, GWHGASIY018973, GWHGASIY021482, GWHGASIY014526, GWHGASIY042908, GWHGASIY022629, GWHGASIY018095, GWHGASIY006145, GWHGASIY032500, GWHGASIY006161, GWHGASIY004586, GWHGASIY025952, GWHGASIY007472, GWHGASIY023391, GWHGASIY013944, GWHGASIY031836, GWHGASIY038128, GWHGASIY019200, GWHGASIY004522, GWHGASIY023387, GWHGASIY043398, GWHGASIY012427,
GWHGASIY029171, GWHGASIY028573, GWHGASIY030710, GWHGASIY034325, GWHGASIY030022, GWHGASIY024568, GWHGASIY039331, GWHGASIY034004, GWHGASIY037796, GWHGASIY039623, GWHGASIY032046, GWHGASIY028649, GWHGASIY016797, GWHGASIY007129, GWHGASIY030752, GWHGASIY042541, GWHGASIY014662, GWHGASIY035194, GWHGASIY042665, GWHGASIY010079, GWHGASIY000445, GWHGASIY022633, GWHGASIY013404, GWHGASIY032781, GWHGASIY022634

MapMan bin: Vesicle trafficking > post-Golgi trafficking
Identifier: 22.3
Parent bin: Vesicle trafficking
Child terms with annotated genes: Vesicle trafficking > post-Golgi trafficking > clathrin coated vesicle (CCV) machinery (62); Vesicle trafficking > post-Golgi trafficking > coat protein recruiting (38); Vesicle trafficking > post-Golgi trafficking > vacuolar protein sorting (18); Vesicle trafficking > post-Golgi trafficking > vesicle tethering (149); Vesicle trafficking > post-Golgi trafficking > target membrane fusion (75)
